Organism: Hoylesella pleuritidis F0068. Proteins placed by automatic annotation (unreviewed entries).

Sub-pathway: S-adenosyl-L-methionine from L-methionine
Step 1 of 1: methionine adenosyltransferase (EC 2.5.1.6). Genes: metK_2 (HMPREF1218_2170, U2L9U0), metK_1 (HMPREF1218_0840, U2M7T2)
  L-methionine + ATP + H2O = S-adenosyl-L-methionine + phosphate + diphosphate [RHEA:21080]

Pathway: S-adenosyl-L-methionine biosynthesis (amino-acid biosynthesis) in Hoylesella pleuritidis F0068.
